Organism: Schrenkiella parvula
Source: MapMan bin assignment (PLAZA 5.0)

Mercaptopyruvate sulfurtransferase (2):
Sp1g14610 Sp5g34280

Sulfur carrier protein (1):
Sp4g27740

Adenylyltransferase (1):
Sp6g17070

TRNA thiouridylase complex (3):
Sp4g26340, Sp5g31310, Sp7g34530

MapMan bin: RNA processing > RNA modification > thiolation > CTU1-URM1 pathway
Identifier: 16.5.5.1
Parent bin: RNA processing > RNA modification > thiolation
Child terms with annotated genes: RNA processing > RNA modification > thiolation > CTU1-URM1 pathway > mercaptopyruvate sulfurtransferase (MST/RDH) (2); RNA processing > RNA modification > thiolation > CTU1-URM1 pathway > sulfur carrier protein (URM1) (1); RNA processing > RNA modification > thiolation > CTU1-URM1 pathway > adenylyltransferase (CNX5) (1); RNA processing > RNA modification > thiolation > CTU1-URM1 pathway > CTU1-CTU2 tRNA thiouridylase complex (3)
